Pathway: Phenylalanine, tyrosine and tryptophan biosynthesis - Paenarthrobacter nicotinovorans
KEGG pathway pnv00400
Organism: Paenarthrobacter nicotinovorans (Prokaryotes > Bacteria > Actinomycetota > Paenarthrobacter)
Derived from the reference map by orthology, which does not show that the pathway is active here.
Only part of this genome's gene assignments is listed here.
Class: Metabolism > Amino acid metabolism

## Shikimate pathway, phosphoenolpyruvate + erythrose-4P => chorismate (module M00022, complete in this genome)
Step 1: Phosphoenolpyruvate + D-Erythrose 4-phosphate => 2-Dehydro-3-deoxy-D-arabino-heptonate 7-phosphate. Phosphoenolpyruvate + D-Erythrose 4-phosphate + H2O <=> 2-Dehydro-3-deoxy-D-arabino-heptonate 7-phosphate + Orthophosphate (R01826, EC 2.5.1.54). Catalysed by 3-deoxy-7-phosphoheptulonate synthase: JMY29_15750.
Step 2: 2-Dehydro-3-deoxy-D-arabino-heptonate 7-phosphate => 3-Dehydroquinate. 2-Dehydro-3-deoxy-D-arabino-heptonate 7-phosphate <=> 3-Dehydroquinate + Orthophosphate (R03083, EC 4.2.3.4). Catalysed by 3-dehydroquinate synthase: aroB (JMY29_10810).
Step 3: 3-Dehydroquinate <=> 3-Dehydroshikimate. 3-Dehydroquinate <=> 3-Dehydroshikimate + H2O (R03084, EC 4.2.1.10). Catalysed by 3-dehydroquinate dehydratase II: aroQ (JMY29_16065).
Step 4: 3-Dehydroshikimate <=> Shikimate. Reaction R02413.
Step 5: Shikimate => Shikimate 3-phosphate. Reaction R02412.
Step 6: Shikimate 3-phosphate <=> 5-O-(1-Carboxyvinyl)-3-phosphoshikimate. Phosphoenolpyruvate + Shikimate 3-phosphate <=> Orthophosphate + 5-O-(1-Carboxyvinyl)-3-phosphoshikimate (R03460, EC 2.5.1.19). Catalysed by 3-phosphoshikimate 1-carboxyvinyltransferase: aroA (JMY29_12635).
Step 7: 5-O-(1-Carboxyvinyl)-3-phosphoshikimate => Chorismate. 5-O-(1-Carboxyvinyl)-3-phosphoshikimate <=> Chorismate + Orthophosphate (R01714, EC 4.2.3.5). Catalysed by chorismate synthase: aroC (JMY29_10820).

## Tryptophan biosynthesis, chorismate => tryptophan (module M00023, partly present)
Step 1: Chorismate => Anthranilate. Reaction R00985 or R00986.
Step 2: Anthranilate <=> N-(5-Phospho-D-ribosyl)anthranilate. N-(5-Phospho-D-ribosyl)anthranilate + Diphosphate <=> Anthranilate + 5-Phospho-alpha-D-ribose 1-diphosphate (R01073, EC 2.4.2.18). Catalysed by anthranilate phosphoribosyltransferase: trpD (JMY29_10480).
Step 3: N-(5-Phospho-D-ribosyl)anthranilate <=> 1-(2-Carboxyphenylamino)-1-deoxy-D-ribulose 5-phosphate (R03509, EC 5.3.1.24). Catalysed by phosphoribosyl isomerase A: priA (JMY29_07625).
Step 4: 1-(2-Carboxyphenylamino)-1-deoxy-D-ribulose 5-phosphate <=> Indoleglycerol phosphate. 1-(2-Carboxyphenylamino)-1-deoxy-D-ribulose 5-phosphate <=> Indoleglycerol phosphate + CO2 + H2O (R03508, EC 4.1.1.48). Catalysed by indole-3-glycerol phosphate synthase: trpC (JMY29_08730).
Step 5: Indoleglycerol phosphate <=> L-Tryptophan. L-Serine + Indoleglycerol phosphate <=> L-Tryptophan + D-Glyceraldehyde 3-phosphate + H2O (R02722, EC 4.2.1.20). Catalysed by tryptophan synthase alpha chain: trpA (JMY29_08740); tryptophan synthase beta chain: trpB (JMY29_08735).

## Further reactions
* Phenylpyruvate <=> L-Phenylalanine. L-Phenylalanine + 2-Oxoglutarate <=> Phenylpyruvate + L-Glutamate (R00694, EC 2.6.1.1). Catalysed by aspartate aminotransferase: JMY29_18900.
* 3-(4-Hydroxyphenyl)pyruvate <=> L-Tyrosine. L-Tyrosine + 2-Oxoglutarate <=> 3-(4-Hydroxyphenyl)pyruvate + L-Glutamate (R00734, EC 2.6.1.1). Catalysed by aspartate aminotransferase: JMY29_18900.
* 3-Dehydroshikimate => 3,4-Dihydroxybenzoate. 3-Dehydroshikimate <=> 3,4-Dihydroxybenzoate + H2O (R01627, EC 4.2.1.118). Catalysed by 3-dehydroshikimate dehydratase: JMY29_19415.
* Indoleglycerol phosphate <=> Indole. Indoleglycerol phosphate <=> Indole + D-Glyceraldehyde 3-phosphate (R02340, EC 4.2.1.20). Catalysed by tryptophan synthase alpha chain: trpA; tryptophan synthase beta chain: trpB.
* Indole => L-Tryptophan. L-Serine + Indole <=> L-Tryptophan + H2O (R00674, EC 4.2.1.20). Catalysed by tryptophan synthase alpha chain: trpA; tryptophan synthase beta chain: trpB.

## Modules complete in this genome
* Shikimate pathway, phosphoenolpyruvate + erythrose-4P => chorismate (M00022)
